Organism: Candidatus Annandia adelgestsuga. Proteins placed by automatic annotation (unreviewed entries).

Sub-pathway: 5-phospho-alpha-D-ribose 1-diphosphate from D-ribose 5-phosphate (route I)
Step 1 of 1: ribose-phosphate diphosphokinase (EC 2.7.6.1). Genes: prs (C3B56_00284, A0A3Q9CKX9)
  D-ribose 5-phosphate + ATP = 5-phospho-alpha-D-ribose 1-diphosphate + AMP + H(+) [RHEA:15609]

Not placed at a step:
Member: phosphopentomutase (EC 5.4.2.7). Genes: deoB (C3B56_00322, A0A3Q9CLK5)
  alpha-D-ribose 1-phosphate = D-ribose 5-phosphate [RHEA:18793]
  2-deoxy-alpha-D-ribose 1-phosphate = 2-deoxy-D-ribose 5-phosphate [RHEA:27658]

Pathway: 5-phospho-alpha-D-ribose 1-diphosphate biosynthesis (metabolic intermediate biosynthesis) in Candidatus Annandia adelgestsuga.
